Organism: Loxodonta africana. Proteins placed by automatic annotation (unreviewed entries).

Member: NAD(P)H oxidase (H2O2-forming) (EC 1.6.3.1). Genes: ENSLAFG00000017095.3 (G3TI83)
  NADPH + O2 + H(+) = H2O2 + NADP(+) [RHEA:11260]
  NADH + O2 + H(+) = H2O2 + NAD(+) [RHEA:11264]
Member: NAD(P)H oxidase (H2O2-forming) (EC 1.6.3.1). Genes: ENSLAFG00000017067.3 (G3TI59)
  NADH + O2 + H(+) = H2O2 + NAD(+) [RHEA:11264]
  NADPH + O2 + H(+) = H2O2 + NADP(+) [RHEA:11260]
Member: iodide peroxidase (EC 1.11.1.8). Genes: ENSLAFG00000012640.3 (G3T9S8)
  [thyroglobulin]-3-iodo-L-tyrosine + [thyroglobulin]-3,5-diiodo-L-tyrosine + H2O2 = [thyroglobulin]-3,3',5-triiodo-L-thyronine + [thyroglobulin]-dehydroalanine + 2 H2O [RHEA:48968]
  [thyroglobulin]-3-iodo-L-tyrosine + iodide + H2O2 + H(+) = [thyroglobulin]-3,5-diiodo-L-tyrosine + 2 H2O [RHEA:48960]
  [thyroglobulin]-L-tyrosine + iodide + H2O2 + H(+) = [thyroglobulin]-3-iodo-L-tyrosine + 2 H2O [RHEA:48956]
  2 [thyroglobulin]-3,5-diiodo-L-tyrosine + H2O2 = [thyroglobulin]-L-thyroxine + [thyroglobulin]-dehydroalanine + 2 H2O [RHEA:48964]
  2 iodide + H2O2 + 2 H(+) = diiodine + 2 H2O [RHEA:23336]

Pathway: thyroid hormone biosynthesis (hormone biosynthesis) in Loxodonta africana.
